Organism: Dufourea novaeangliae. Proteins placed by automatic annotation (unreviewed entries).

Sub-pathway: malonyl-CoA from acetyl-CoA
Step 1 of 1: biotin carboxylase (EC 6.3.4.14); acetyl-CoA carboxylase (EC 6.4.1.2). Genes: WN55_01470 (A0A154PFY9)
  N(6)-biotinyl-L-lysyl-[protein] + hydrogencarbonate + ATP = N(6)-carboxybiotinyl-L-lysyl-[protein] + ADP + phosphate + H(+) [RHEA:13501]
  hydrogencarbonate + acetyl-CoA + ATP = malonyl-CoA + ADP + phosphate + H(+) [RHEA:11308]

Pathway: malonyl-CoA biosynthesis (lipid metabolism) in Dufourea novaeangliae.
